Organism: Mus musculus (translated from human by orthology)

Regulation collected from pathway and interaction resources:
1. Abl1 (Tyrosine-protein kinase ABL1) activates [this gene product] [RLIMS-P, SIGNOR, iPTMnet; PMID 26126715, 27182551]
2. Atm (Serine-protein kinase ATM) activates [this gene product] [REACH, SIGNOR, Sparser; PMID 34188037]
3. Mapk8 acts on [this gene product] [PhosphoSite; PMID 28380355]
4. Smad2 (SMAD family member 2) activates [this gene product] [SPIKE; PMID 21102523]
5. Smad3 (SMAD family member 3) activates [this gene product] [SPIKE; PMID 21102523]
6. Usp1 (Ubiquitin carboxyl-terminal hydrolase 1) activates [this gene product] [SIGNOR; PMID 34188037]
7. Signalling regulators without a cited paper, each activates [this gene product]: A0A0G2JGW6, Npr2, Scyl1 [PhosphoNetworks, Wang]
8. Phosphorylation at Ser153 by Mapk8 [PhosphoSite]
9. Phosphorylation at Tyr267 by Abl1 [PhosphoSite, RLIMS-P, SIGNOR; PMID 26126715, 27182551]
10. Phosphorylation at Ser677 by Atm [PhosphoSite, REACH, SIGNOR, Sparser; PMID 34188037]
11. Binding partners, no direction known: [this gene product] [DIP, HINT; PMID 17159994, 15574589, 32220646]; Drosha [HINT, HPRD, IntAct, SPIKE; PMID 15531877, 15574589, 15589161, 17765891, 19626115, 22222205, 22796965, 23995758, 24581491, 26496610, 26748718, 32220645, 32220646, 33961781, 35914814, 17145710]; Srpk1 [HINT, IntAct, Lit-BM-17; PMID 23602568, 33961781]

Target: Dgcr8
Identifier: Q9EQM6
Protein name: Microprocessor complex subunit DGCR8